One subsystem of Haecon_GEMv07 (haecon-GEM), a genome-scale metabolic model of Haemonchus contortus: 36 reactions and 38 genes.

reaction | equation | compartment | EC | gene rule | PMID
ethanol:NAD+ oxidoreductase | ethanol + NAD+ -> acetaldehyde + H+ + NADH | cytosol | - | V3C99_015227 or V3C99_016776 | 10868354, 12491384, 12818203, 14674758, 15289102, 15299346, 15327949, 15682493, 15713978
Acetaldehyde:NADP+ oxidoreductase | acetaldehyde + H2O + NADP+ -> acetate + 2 H+ + NADPH | cytosol | - | V3C99_016653 | 16411662, 2060039, 7779080, 8155713, 8605195, 9228057
Acetate:CoA ligase (AMP-forming) | acetate + ATP + CoA -> acetyl-CoA + AMP + PPi | cytosol | - | V3C99_001327 | 10843999, 11150295, 2884217, 4737256, 5995
ATP:acetate adenylyltransferase | acetate + ATP + H+ -> acetyl adenylate + PPi | cytosol | - | V3C99_001327 | 10843999, 14086739, 238571, 2901103
acetyl adenylate:CoA acetyltransferase | acetyl adenylate + CoA -> acetyl-CoA + AMP + H+ | cytosol | - | V3C99_001327 | 10843999, 14086739, 238571, 2901103
Ethanol:NADP+ oxidoreductase | ethanol + NADP+ -> acetaldehyde + H+ + NADPH | cytosol | - | V3C99_000626 | -
(S)-Lactate:NAD+ oxidoreductase | H+ + NADH + pyruvate <-> L-lactate + NAD+ | peroxisome | - | V3C99_013570 | 12042361, 17045662, 7449128, 9927705, 25247702
Acetaldehyde:NAD+ oxidoreductase | acetaldehyde + H2O + NAD+ -> acetate + 2 H+ + NADH | mitochondria | - | V3C99_000187 or V3C99_001712 or V3C99_013685 or V3C99_013686 or V3C99_016653 | -
2-phospho-D-glycerate hydro-lyase (phosphoenolpyruvate-forming) | 2-phospho-D-glycerate <-> H2O + PEP | cytosol | - | V3C99_011208 | 3536714, 7357031
ATP:pyruvate 2-O-phosphotransferase | ADP + H+ + PEP -> ATP + pyruvate | cytosol | - | V3C99_004974 | 1009117, 7154942
(S)-Lactate:NAD+ oxidoreductase | H+ + NADH + pyruvate <-> L-lactate + NAD+ | cytosol | - | V3C99_013570 | 12042361, 17045662, 7449128, 9927705
ATP:3-phospho-D-glycerate 1-phosphotransferase | 1,3-bisphospho-D-glycerate + ADP <-> 3-phospho-D-glycerate + ATP | cytosol | - | V3C99_018840 or V3C99_018966 or V3C99_018967 | 367367, 4203909
D-glyceraldehyde-3-phosphate:NAD+ oxidoreductase (phosphorylating) | 1,3-bisphospho-D-glycerate + H+ + NADH <-> D-glyceraldehyde 3-phosphate + NAD+ + Pi | cytosol | - | V3C99_010571 | 12027953, 14993695, 3370218, 7144574
D-fructose-1,6-bisphosphate D-glyceraldehyde-3-phosphate-lyase (glycerone-phosphate-forming) | DHAP + D-glyceraldehyde 3-phosphate <-> fructose-1,6-bisphosphate | cytosol | - | V3C99_002102 or V3C99_002103 | 10641038, 10797566, 12417303, 12676688, 1392515, 2752067
D-Fructose-1,6-bisphosphate 1-phosphohydrolase | fructose-1,6-bisphosphate + H2O -> fructose-6-phosphate + Pi | cytosol | - | V3C99_017303 or V3C99_017304 | 15295071, 214743, 3032541
ATP:D-fructose-6-phosphate 1-phosphotransferase | ATP + fructose-6-phosphate -> ADP + fructose-1,6-bisphosphate + H+ | cytosol | - | V3C99_017204 | 12049998, 5667967
UTP:D-fructose-6-phosphate 1-phosphotransferase | fructose-6-phosphate + UTP -> fructose-1,6-bisphosphate + H+ + UDP | cytosol | - | V3C99_017204 | 11945275, 4276999
D-glucose-6-phosphate aldose-ketose-isomerase | fructose-6-phosphate <-> glucose-6-phosphate | cytosol | - | V3C99_004334 | 2272676, 2843500
alpha-D-glucose 1,6-phosphomutase | glucose-1-phosphate <-> glucose-6-phosphate | cytosol | - | V3C99_000120 or V3C99_013265 | 600270
D-glyceraldehyde-3-phosphate aldose-ketose-isomerase | DHAP <-> D-glyceraldehyde 3-phosphate | cytosol | - | V3C99_012447 | 1168838, 15262334, 15522269, 1959537, 2339591
MAR08360 | ethanol + H2O2 -> acetaldehyde + 2 H2O | peroxisome | - | V3C99_013368 or V3C99_013370 or V3C99_013371 | -
MAR08757 | ethanol + H+ + NADPH + O2 -> acetaldehyde + 2 H2O + NADP+ | cytosol | - | V3C99_015041 or V3C99_015153 | -
Glycerol-3-Phosphate Dehydrogenase (FAD), Mitochondrial | FAD [mitochondria] + sn-glycerol-3-phosphate [cytosol] -> DHAP [cytosol] + FADH2 [mitochondria] | several | - | V3C99_003658 | 11955283, 2115809, 2923620, 3338458, 340460, 8401296, 8549872, 8579375, 9171333, 9244403, 9559543, 11385633
sedoheptulose 1,7-bisphosphate D-glyceraldehyde-3-phosphate-lyase | DHAP + erythrose-4-phosphate -> sedoheptulose-1,7-bisphosphate | cytosol | - | V3C99_002102 or V3C99_002103 | 10214945, 2198022, 4052378, 4084320, 6952783
MAR20035 | alpha-D-glucose -> beta-D-glucose | nucleus | - | V3C99_015326 | -
MAR20036 | alpha-D-glucose -> beta-D-glucose | cytosol | - | V3C99_015326 | -
D-glucose 1-epimerase | beta-D-glucose <-> glucose | cytosol | - | V3C99_015326 | -
ATP:D-glucose 6-phosphotransferase | ATP + glucose -> ADP + glucose-6-phosphate + H+ | cytosol | - | V3C99_005245 | 16906315, 7061426, 7150652, 8717435
ADP:D-glucose 6-phosphotransferase | ADP + glucose -> AMP + glucose-6-phosphate + H+ | cytosol | - | V3C99_012065 | -
MAR20037 | H2O + NADP+ + octanal -> 2 H+ + NADPH + octanoic acid | cytosol | - | V3C99_016653 | -
MAR20040 | H2O + NADP+ + hexanal -> 2 H+ + hexanoic acid + NADPH | cytosol | - | V3C99_016653 | -
MAR20041 | 4-hydroxy-2-nonenal + H2O + NADP+ -> 2 H+ + NADPH + (E)-4-hydroxynon-2-enoate | cytosol | - | V3C99_016653 | -
MAR20042 | H2O + NADP+ + (2E)-octenal -> 2 H+ + NADPH + (2E)-octenoate | cytosol | - | V3C99_016653 | -
MAR20043 | H2O + NAD+ + (2E)-octenal -> 2 H+ + NADH + (2E)-octenoate | cytosol | - | V3C99_016653 | -
MAR20069 | 2-(alpha-hydroxyethyl)thiamine-diphosphate + lipoamide -> S-acetyldihydrolipoamide + thiamin-PP | mitochondria | - | V3C99_008217 and V3C99_013633 and V3C99_015236 | -
acetyl-CoA:enzyme N6-(dihydrolipoyl)lysine S-acetyltransferase | CoA + S-acetyldihydrolipoamide -> acetyl-CoA + dihydrolipoamide | mitochondria | - | V3C99_009783 and V3C99_015236 | 12108679, 14741190

Subsystem: Glycolysis / Gluconeogenesis